MapMan bin: Protein homeostasis > ubiquitin-proteasome system > ubiquitin-fold protein conjugation > Cullin-based ubiquitylation complexes > CUL4-DDB1 E3 ubiquitin ligase complexes > substrate adaptor activities > substrate adaptor (OZS3)
Species: Zea mays
Database: MapMan bin assignment (MapMan store resource 537)
Identifier: 19.2.2.8.3.4.1
Parent bin: Protein homeostasis > ubiquitin-proteasome system > ubiquitin-fold protein conjugation > Cullin-based ubiquitylation complexes > CUL4-DDB1 E3 ubiquitin ligase complexes > substrate adaptor activities

Genes assigned to this bin (1):
- LOC100280725 (nucleotide binding protein)
